A KEGG organism pathway
Organism: Vallitalea guaymasensis (Prokaryotes > Bacteria > Clostridia > Vallitalea)
Projected from a reference pathway through KEGG orthologs, so not all of it need apply to this organism.

Reactions
- 2-Oxo-3-hydroxy-4-phosphobutanoate <=> O-Phospho-4-hydroxy-L-threonine. O-Phospho-4-hydroxy-L-threonine + 2-Oxoglutarate <=> 2-Oxo-3-hydroxy-4-phosphobutanoate + L-Glutamate (R05085, EC 2.6.1.52). Catalysed by phosphoserine aminotransferase: serC (HYG85_19365).
- D-Ribose 5-phosphate + D-Glyceraldehyde 3-phosphate + L-Glutamine => Pyridoxal phosphate. D-Ribose 5-phosphate + D-Glyceraldehyde 3-phosphate + L-Glutamine <=> Pyridoxal phosphate + L-Glutamate + 3 H2O + Orthophosphate (R10089, EC 4.3.3.6). Catalysed by pyridoxal 5'-phosphate synthase pdxS subunit: pdxS (HYG85_15025); pyridoxal 5'-phosphate synthase pdxT subunit: pdxT (HYG85_15020).
- O-Phospho-4-hydroxy-L-threonine => 4-Hydroxy-L-threonine. O-Phospho-4-hydroxy-L-threonine + H2O <=> 4-Hydroxy-L-threonine + Orthophosphate (R05086, EC 4.2.3.1). Catalysed by threonine synthase: HYG85_00640, thrC (HYG85_23175).

Name of this pathway: Vitamin B6 metabolism - Vallitalea guaymasensis
KEGG pathway vgu00750
Class: Metabolism > Metabolism of cofactors and vitamins

Modules complete in this genome
- Pyridoxal phosphate biosynthesis, R5P + glyceraldehyde-3P + glutamine => pyridoxal-P (M00916)
